Organism: Marchantia polymorpha
Source: MapMan bin assignment (PLAZA 5.0)

Genes assigned to this bin (2):
- Mapoly0011s0056
- Mapoly0025s0075

MapMan bin: Amino acid metabolism > amino acid racemization > PLP-independent amino acid racemase
Identifier: 4.3.2
Parent bin: Amino acid metabolism > amino acid racemization
